# Purine metabolism - Corallococcus exiguus
KEGG pathway cexi00230
Organism: Corallococcus exiguus (Prokaryotes > Bacteria > Myxococcota > Corallococcus)
The steps and any description are KEGG's general ones. This genome's genes are matched to them by orthology.
Class: Metabolism > Nucleotide metabolism

[De novo purine biosynthesis, PRPP + glutamine => IMP (module M00048, complete in this genome)]
1) 5-Phospho-alpha-D-ribose 1-diphosphate + L-Glutamine => 5-Phosphoribosylamine. 5-Phosphoribosylamine + Diphosphate + L-Glutamate <=> L-Glutamine + 5-Phospho-alpha-D-ribose 1-diphosphate + H2O (R01072, EC 2.4.2.14). Catalysed by amidophosphoribosyltransferase: purF (ACN6A2_11945).
2) 5-Phosphoribosylamine => 5'-Phosphoribosylglycinamide. ATP + 5-Phosphoribosylamine + Glycine <=> ADP + Orthophosphate + 5'-Phosphoribosylglycinamide (R04144, EC 6.3.4.13). Catalysed by phosphoribosylamine---glycine ligase: purD (ACN6A2_32690).
3) 5'-Phosphoribosylglycinamide => 5'-Phosphoribosyl-N-formylglycinamide. 10-Formyltetrahydrofolate + 5'-Phosphoribosylglycinamide <=> Tetrahydrofolate + 5'-Phosphoribosyl-N-formylglycinamide (R04325, EC 2.1.2.2). Catalysed by phosphoribosylglycinamide formyltransferase 1: purN (ACN6A2_31890).
4) 5'-Phosphoribosyl-N-formylglycinamide => 2-(Formamido)-N1-(5'-phosphoribosyl)acetamidine. ATP + 5'-Phosphoribosyl-N-formylglycinamide + L-Glutamine + H2O <=> ADP + Orthophosphate + 2-(Formamido)-N1-(5'-phosphoribosyl)acetamidine + L-Glutamate (R04463, EC 6.3.5.3). Catalysed by phosphoribosylformylglycinamidine synthase: purL (ACN6A2_29915).
5) 2-(Formamido)-N1-(5'-phosphoribosyl)acetamidine => Aminoimidazole ribotide. ATP + 2-(Formamido)-N1-(5'-phosphoribosyl)acetamidine <=> ADP + Orthophosphate + Aminoimidazole ribotide (R04208, EC 6.3.3.1). Catalysed by phosphoribosylformylglycinamidine cyclo-ligase: purM (ACN6A2_31895).
6) Aminoimidazole ribotide => 5-Carboxyamino-1-(5-phospho-D-ribosyl)imidazole. ATP + Aminoimidazole ribotide + HCO3- <=> ADP + Orthophosphate + 5-Carboxyamino-1-(5-phospho-D-ribosyl)imidazole (R07404, EC 6.3.4.18). Catalysed by 5-(carboxyamino)imidazole ribonucleotide synthase: purK (ACN6A2_30760).
7) 5-Carboxyamino-1-(5-phospho-D-ribosyl)imidazole <=> 1-(5-Phospho-D-ribosyl)-5-amino-4-imidazolecarboxylate (R07405, EC 5.4.99.18). Catalysed by 5-(carboxyamino)imidazole ribonucleotide mutase: purE (ACN6A2_30765).
8) 1-(5-Phospho-D-ribosyl)-5-amino-4-imidazolecarboxylate <=> 1-(5'-Phosphoribosyl)-5-amino-4-(N-succinocarboxamide)-imidazole. ATP + 1-(5-Phospho-D-ribosyl)-5-amino-4-imidazolecarboxylate + L-Aspartate <=> ADP + Orthophosphate + 1-(5'-Phosphoribosyl)-5-amino-4-(N-succinocarboxamide)-imidazole (R04591, EC 6.3.2.6). Catalysed by phosphoribosylaminoimidazole-succinocarboxamide synthase: ACN6A2_28160.
9) 1-(5'-Phosphoribosyl)-5-amino-4-(N-succinocarboxamide)-imidazole <=> 1-(5'-Phosphoribosyl)-5-amino-4-imidazolecarboxamide. 1-(5'-Phosphoribosyl)-5-amino-4-(N-succinocarboxamide)-imidazole <=> Fumarate + 1-(5'-Phosphoribosyl)-5-amino-4-imidazolecarboxamide (R04559, EC 4.3.2.2). Catalysed by adenylosuccinate lyase: purB (ACN6A2_28155).
10) 1-(5'-Phosphoribosyl)-5-amino-4-imidazolecarboxamide => 1-(5'-Phosphoribosyl)-5-formamido-4-imidazolecarboxamide. 10-Formyltetrahydrofolate + 1-(5'-Phosphoribosyl)-5-amino-4-imidazolecarboxamide <=> Tetrahydrofolate + 1-(5'-Phosphoribosyl)-5-formamido-4-imidazolecarboxamide (R04560, EC 2.1.2.3). Catalysed by phosphoribosylaminoimidazolecarboxamide formyltransferase / IMP cyclohydrolase: purH (ACN6A2_32680).
11) 1-(5'-Phosphoribosyl)-5-formamido-4-imidazolecarboxamide <=> IMP. IMP + H2O <=> 1-(5'-Phosphoribosyl)-5-formamido-4-imidazolecarboxamide (R01127, EC 3.5.4.10). Catalysed by phosphoribosylaminoimidazolecarboxamide formyltransferase / IMP cyclohydrolase: purH.

[Guanine ribonucleotide biosynthesis, IMP => GDP,GTP (module M00050, complete in this genome)]
1) IMP => Xanthosine 5'-phosphate. IMP + NAD+ + H2O <=> Xanthosine 5'-phosphate + NADH + H+ (R01130, EC 1.1.1.205). Catalysed by IMP dehydrogenase: guaB (ACN6A2_38670).
2) Xanthosine 5'-phosphate => GMP. ATP + Xanthosine 5'-phosphate + Ammonia <=> AMP + Diphosphate + GMP (R01230, EC 6.3.5.2). Catalysed by GMP synthase (glutamine-hydrolysing): ACN6A2_02870, ACN6A2_27605, guaA (ACN6A2_38680). Alternatively: ATP + Xanthosine 5'-phosphate + L-Glutamine + H2O <=> AMP + Diphosphate + GMP + L-Glutamate (R01231, EC 6.3.5.2). Catalysed by GMP synthase (glutamine-hydrolysing): ACN6A2_02870, ACN6A2_27605, guaA.
3) GMP <=> GDP. ATP + GMP <=> ADP + GDP (R00332, EC 2.7.4.8). Catalysed by guanylate kinase: gmk (ACN6A2_03250).
4) GDP <=> GTP. ATP + GDP <=> ADP + GTP (R00330, EC 2.7.4.6). Catalysed by nucleoside-diphosphate kinase: ndk (ACN6A2_39995).

[Adenine ribonucleotide biosynthesis, IMP => ADP,ATP (module M00049, complete in this genome)]
1) IMP => N6-(1,2-Dicarboxyethyl)-AMP. GTP + IMP + L-Aspartate <=> GDP + Orthophosphate + N6-(1,2-Dicarboxyethyl)-AMP (R01135, EC 6.3.4.4). Catalysed by adenylosuccinate synthase: ACN6A2_31430.
2) N6-(1,2-Dicarboxyethyl)-AMP => AMP. N6-(1,2-Dicarboxyethyl)-AMP <=> Fumarate + AMP (R01083, EC 4.3.2.2). Catalysed by adenylosuccinate lyase: purB.
3) AMP <=> ADP. ATP + AMP <=> 2 ADP (R00127, EC 2.7.4.3). Catalysed by adenylate kinase: ACN6A2_01585.
4) ADP <=> ATP. ATP + NDP <=> ADP + Nucleoside triphosphate (R00331, EC 2.7.4.6). Catalysed by nucleoside-diphosphate kinase: ndk.

[Deoxyribonucleotide biosynthesis, ADP/GDP/CDP/UDP => dATP/dGTP/dCTP/dUTP (module M00053, complete in this genome)]
1) ADP => dADP. dADP + Thioredoxin disulfide + H2O <=> Thioredoxin + ADP (R02017, EC 1.17.4.1). Catalysed by ribonucleoside-diphosphate reductase alpha chain: ACN6A2_04840, ACN6A2_32825; ribonucleoside-diphosphate reductase beta chain: ACN6A2_04845.
2) dADP <=> dATP. ATP + dADP <=> ADP + dATP (R01137, EC 2.7.4.6). Catalysed by nucleoside-diphosphate kinase: ndk.
3) New starting compound: GDP => dGDP. dGDP + Thioredoxin disulfide + H2O <=> GDP + Thioredoxin (R02019, EC 1.17.4.1). Catalysed by ribonucleoside-diphosphate reductase alpha chain: ACN6A2_04840, ACN6A2_32825; ribonucleoside-diphosphate reductase beta chain: ACN6A2_04845.
4) dGDP <=> dGTP. ATP + dGDP <=> ADP + dGTP (R01857, EC 2.7.4.6). Catalysed by nucleoside-diphosphate kinase: ndk.
5) New starting compound: CDP => dCDP. dCDP + Thioredoxin disulfide + H2O <=> Thioredoxin + CDP (R02024, EC 1.17.4.1). Catalysed by ribonucleoside-diphosphate reductase alpha chain: ACN6A2_04840, ACN6A2_32825; ribonucleoside-diphosphate reductase beta chain: ACN6A2_04845.
6) dCDP => dCTP. ATP + dCDP <=> ADP + dCTP (R02326, EC 2.7.4.6). Catalysed by nucleoside-diphosphate kinase: ndk.
7) New starting compound: UDP => dUDP. dUDP + Thioredoxin disulfide + H2O <=> Thioredoxin + UDP (R02018, EC 1.17.4.1). Catalysed by ribonucleoside-diphosphate reductase alpha chain: ACN6A2_04840, ACN6A2_32825; ribonucleoside-diphosphate reductase beta chain: ACN6A2_04845.
8) dUDP => dUTP. ATP + dUDP <=> ADP + dUTP (R02331, EC 2.7.4.6). Catalysed by nucleoside-diphosphate kinase: ndk.

[Purine degradation, xanthine => urea (module M00546, partly present)]
1) Xanthine => Urate. Xanthine + NAD+ + H2O <=> Urate + NADH + H+ (R02103, EC 1.17.1.4). Catalysed by xanthine dehydrogenase large subunit: xdhB (ACN6A2_29880).
2) Urate => 5-Hydroxyisourate. Urate + NADH + H+ + Oxygen <=> 5-Hydroxyisourate + NAD+ + H2O (R09514, EC 1.14.13.113). Catalysed by FAD-dependent urate hydroxylase: ACN6A2_41170; FAD-dependent urate hydroxylase: ACN6A2_40715.
3) 5-Hydroxyisourate => 5-Hydroxy-2-oxo-4-ureido-2,5-dihydro-1H-imidazole-5-carboxylate. 5-Hydroxyisourate + H2O <=> 5-Hydroxy-2-oxo-4-ureido-2,5-dihydro-1H-imidazole-5-carboxylate (R06601, EC 3.5.2.17). Catalysed by 5-hydroxyisourate hydrolase: uraH (ACN6A2_40735).
4) 5-Hydroxy-2-oxo-4-ureido-2,5-dihydro-1H-imidazole-5-carboxylate => (S)-Allantoin. 5-Hydroxy-2-oxo-4-ureido-2,5-dihydro-1H-imidazole-5-carboxylate <=> (S)-Allantoin + CO2 (R06604, EC 4.1.1.97). Catalysed by 2-oxo-4-hydroxy-4-carboxy-5-ureidoimidazoline decarboxylase: uraD (ACN6A2_40730).
5) (S)-Allantoin <=> Allantoate. (S)-Allantoin + H2O <=> Allantoate (R02425, EC 3.5.2.5). Catalysed by allantoinase: allB (ACN6A2_40720).
6) Allantoate <=> Urea. Allantoate + H2O <=> (S)-Ureidoglycolate + Urea (R02422, EC 3.5.3.4). Catalysed by allantoicase: alc (ACN6A2_40725).

[Adenine ribonucleotide degradation, AMP => Urate (module M00958, partly present)]
1) AMP => IMP. Reaction R00181. No gene is listed for this step.
2) IMP => Inosine. IMP + H2O <=> Inosine + Orthophosphate (R01126, EC 3.1.3.5). Catalysed by 5'-nucleotidase: ACN6A2_05835, ACN6A2_08050, ACN6A2_22880; 5'/3'-nucleotidase: surE (ACN6A2_33920); 5'-nucleotidase / UDP-sugar diphosphatase: ACN6A2_31650.
3) From the substrate of step 1: AMP => Adenosine. AMP + H2O <=> Adenosine + Orthophosphate (R00183, EC 3.1.3.5). Catalysed by 5'-nucleotidase: ACN6A2_05835, ACN6A2_08050, ACN6A2_22880; 5'/3'-nucleotidase: surE; 5'-nucleotidase / UDP-sugar diphosphatase: ACN6A2_31650.
4) Adenosine => Inosine. Adenosine + H2O <=> Inosine + Ammonia (R01560, EC 3.5.4.4). Catalysed by adenosine deaminase: ACN6A2_05565, add (ACN6A2_09520), add (ACN6A2_33330); purine-nucleoside/S-methyl-5'-thioadenosine phosphorylase / adenosine deaminase: pgeF (ACN6A2_33135).
5) Inosine <=> Hypoxanthine. Inosine + Orthophosphate <=> Hypoxanthine + alpha-D-Ribose 1-phosphate (R01863, EC 2.4.2.1). Catalysed by purine-nucleoside phosphorylase: deoD (ACN6A2_29755); purine-nucleoside/S-methyl-5'-thioadenosine phosphorylase / adenosine deaminase: pgeF.
6) Hypoxanthine => Xanthine. Hypoxanthine + NAD+ + H2O <=> Xanthine + NADH + H+ (R01768, EC 1.17.1.4). Catalysed by xanthine dehydrogenase large subunit: xdhB.
7) Xanthine => Urate. Reaction R02103 (xdhB), as in step 1 of module M00546.

[Guanine ribonucleotide degradation, GMP => Urate (module M00959, partly present)]
1) GMP => Guanosine. GMP + H2O <=> Guanosine + Orthophosphate (R01227, EC 3.1.3.5). Catalysed by 5'-nucleotidase: ACN6A2_05835, ACN6A2_08050, ACN6A2_22880; 5'/3'-nucleotidase: surE; 5'-nucleotidase / UDP-sugar diphosphatase: ACN6A2_31650.
2) Guanosine <=> Guanine. Guanosine + Orthophosphate <=> Guanine + alpha-D-Ribose 1-phosphate (R02147, EC 2.4.2.1). Catalysed by purine-nucleoside phosphorylase: deoD; purine-nucleoside/S-methyl-5'-thioadenosine phosphorylase / adenosine deaminase: pgeF.
3) Guanine => Xanthine. Guanine + H2O <=> Xanthine + Ammonia (R01676, EC 3.5.4.3). Catalysed by guanine deaminase: ACN6A2_28400.
4) Xanthine => Urate. Reaction R02103 (xdhB), as in step 1 of module M00546.

[Further reactions]
  D-Ribose 5-phosphate => 5-Phospho-alpha-D-ribose 1-diphosphate. ATP + D-Ribose 5-phosphate <=> AMP + 5-Phospho-alpha-D-ribose 1-diphosphate (R01049, EC 2.7.6.1). Catalysed by ribose-phosphate pyrophosphokinase: ACN6A2_04880, ACN6A2_16190.
  1-(5'-Phosphoribosyl)-5-amino-4-imidazolecarboxamide <=> 5-Amino-4-imidazolecarboxyamide. 1-(5'-Phosphoribosyl)-5-amino-4-imidazolecarboxamide + Diphosphate <=> 5-Amino-4-imidazolecarboxyamide + 5-Phospho-alpha-D-ribose 1-diphosphate (R04378, EC 2.4.2.7). Catalysed by adenine phosphoribosyltransferase: ACN6A2_05975.
  Hypoxanthine => IMP. IMP + Diphosphate <=> Hypoxanthine + 5-Phospho-alpha-D-ribose 1-diphosphate (R01132, EC 2.4.2.8). Catalysed by hypoxanthine phosphoribosyltransferase: hpt (ACN6A2_04855).
  Adenine <=> Deoxyadenosine. Deoxyadenosine + Orthophosphate <=> Adenine + 2-Deoxy-D-ribose 1-phosphate (R02557, EC 2.4.2.1). Catalysed by purine-nucleoside phosphorylase: deoD.
  Deoxyadenosine => dAMP. ATP + Deoxyadenosine <=> ADP + dAMP (R02089, EC 2.7.1.76). Catalysed by deoxyadenosine/deoxycytidine kinase: ACN6A2_01525, ACN6A2_31275.
  dAMP <=> dADP. ATP + dAMP <=> ADP + dADP (R01547, EC 2.7.4.3). Catalysed by adenylate kinase: ACN6A2_01585.
  dAMP <=> Deoxyadenosine. dAMP + H2O <=> Deoxyadenosine + Orthophosphate (R02088, EC 3.1.3.5). Catalysed by 5'-nucleotidase: ACN6A2_05835, ACN6A2_08050, ACN6A2_22880; 5'/3'-nucleotidase: surE; 5'-nucleotidase / UDP-sugar diphosphatase: ACN6A2_31650.
  Deoxyadenosine => Deoxyinosine. Deoxyadenosine + H2O <=> Deoxyinosine + Ammonia (R02556, EC 3.5.4.4). Catalysed by adenosine deaminase: ACN6A2_05565, add.
  Deoxyinosine <=> Hypoxanthine. Deoxyinosine + Orthophosphate <=> Hypoxanthine + 2-Deoxy-D-ribose 1-phosphate (R02748, EC 2.4.2.1). Catalysed by purine-nucleoside phosphorylase: deoD.
  AMP <=> Adenine. AMP + Diphosphate <=> Adenine + 5-Phospho-alpha-D-ribose 1-diphosphate (R00190, EC 2.4.2.7). Catalysed by adenine phosphoribosyltransferase: ACN6A2_05975.
  Adenosine <=> Adenine. Adenosine + Orthophosphate <=> Adenine + alpha-D-Ribose 1-phosphate (R01561, EC 2.4.2.1). Catalysed by purine-nucleoside phosphorylase: deoD; purine-nucleoside/S-methyl-5'-thioadenosine phosphorylase / adenosine deaminase: pgeF.
  Xanthine => Xanthosine 5'-phosphate. Xanthosine 5'-phosphate + Diphosphate <=> Xanthine + 5-Phospho-alpha-D-ribose 1-diphosphate (R02142, EC 2.4.2.8). Catalysed by hypoxanthine phosphoribosyltransferase: hpt.
  Xanthosine 5'-phosphate => Xanthosine. Xanthosine 5'-phosphate + H2O <=> Xanthosine + Orthophosphate (R02719, EC 3.1.3.5). Catalysed by 5'-nucleotidase: ACN6A2_05835, ACN6A2_08050, ACN6A2_22880; 5'/3'-nucleotidase: surE; 5'-nucleotidase / UDP-sugar diphosphatase: ACN6A2_31650.
  Xanthosine <=> Xanthine. Xanthosine + Orthophosphate <=> Xanthine + alpha-D-Ribose 1-phosphate (R02297, EC 2.4.2.1). Catalysed by purine-nucleoside phosphorylase: deoD.
  (S)-Ureidoglycolate <=> Urea + Glyoxylate. (S)-Ureidoglycolate <=> Glyoxylate + Urea (R00776, EC 4.3.2.3). Catalysed by ureidoglycolate lyase: ACN6A2_02545.
  Urea => HCO3- + Ammonia. Urea + 2 H2O <=> HCO3- + 2 Ammonia (R13420, EC 3.5.1.5). Catalysed by urease subunit alpha: ureC (ACN6A2_19795); urease subunit gamma/beta: ureA (ACN6A2_19790).
  ADP => P1,P4-Bis(5'-adenosyl)tetraphosphate. ADP + ATP <=> Orthophosphate + P1,P4-Bis(5'-adenosyl)tetraphosphate (R00126, EC 2.7.7.53). Catalysed by sulfate adenylyltransferase (ADP) / ATP adenylyltransferase: ACN6A2_29595.
  ATP => AMP. ATP + H2O <=> AMP + Diphosphate (R00087, EC 3.6.1.9). Catalysed by nucleoside triphosphate diphosphatase: mazG (ACN6A2_03425).
  ATP => 3',5'-Cyclic AMP. ATP <=> 3',5'-Cyclic AMP + Diphosphate (R00089, EC 4.6.1.1). Catalysed by adenylate cyclase: ACN6A2_14500, ACN6A2_18115, ACN6A2_21890, ACN6A2_22295, ACN6A2_29800, ACN6A2_31995, ACN6A2_32035, ACN6A2_41295.
  Guanine => GMP. GMP + Diphosphate <=> Guanine + 5-Phospho-alpha-D-ribose 1-diphosphate (R01229, EC 2.4.2.8). Catalysed by hypoxanthine phosphoribosyltransferase: hpt.
  dGTP => dGMP. dGTP + H2O <=> dGMP + Diphosphate (R01855, EC 3.6.1.-). Catalysed by XTP/dITP diphosphohydrolase: rdgB (ACN6A2_06905).
  dGMP <=> Deoxyguanosine. dGMP + H2O <=> Deoxyguanosine + Orthophosphate (R01968, EC 3.1.3.5). Catalysed by 5'-nucleotidase: ACN6A2_05835, ACN6A2_08050, ACN6A2_22880; 5'/3'-nucleotidase: surE; 5'-nucleotidase / UDP-sugar diphosphatase: ACN6A2_31650.
  dGMP <=> dGDP. ATP + dGMP <=> ADP + dGDP (R02090, EC 2.7.4.8). Catalysed by guanylate kinase: gmk.
  N6-Succino-2-amino-2'-deoxyadenylate => dZMP. N6-Succino-2-amino-2'-deoxyadenylate <=> dZMP + Fumarate (R12851, EC 4.3.2.2). Catalysed by adenylosuccinate lyase: purB.
  dZMP => dZDP. dZMP + ATP <=> dZDP + ADP (R12852, EC 2.7.4.8). Catalysed by guanylate kinase: gmk.
  dZDP => dZTP. dZDP + ATP <=> dZTP + ADP (R12853, EC 2.7.4.6). Catalysed by nucleoside-diphosphate kinase: ndk.
  Deoxyguanosine <=> Guanine. Deoxyguanosine + Orthophosphate <=> Guanine + 2-Deoxy-D-ribose 1-phosphate (R01969, EC 2.4.2.1). Catalysed by purine-nucleoside phosphorylase: deoD.
  dGTP => Deoxyguanosine. dGTP + H2O <=> Deoxyguanosine + Triphosphate (R01856, EC 3.1.5.1). Catalysed by dGTPase: dgt (ACN6A2_05320).
  GTP => GMP. GTP + H2O <=> GMP + Diphosphate (R00426, EC 3.6.1.9). Catalysed by nucleoside triphosphate diphosphatase: mazG.
  GTP => Guanosine 3'-diphosphate 5'-triphosphate. ATP + GTP <=> AMP + Guanosine 3'-diphosphate 5'-triphosphate (R00429, EC 2.7.6.5). Catalysed by GTP diphosphokinase / guanosine-3',5'-bis(diphosphate) 3'-diphosphatase: ACN6A2_02120.
  Guanosine 3'-diphosphate 5'-triphosphate <=> Guanosine 3',5'-bis(diphosphate). Guanosine 3'-diphosphate 5'-triphosphate + H2O <=> Guanosine 3',5'-bis(diphosphate) + Orthophosphate (R03409, EC 3.6.1.11, 3.6.1.40). Catalysed by exopolyphosphatase / guanosine-5'-triphosphate,3'-diphosphate pyrophosphatase: ACN6A2_23395, ACN6A2_26970.
  Guanosine 3',5'-bis(diphosphate) <=> GDP. Guanosine 3',5'-bis(diphosphate) + H2O <=> GDP + Diphosphate (R00336, EC 3.1.7.2). Catalysed by GTP diphosphokinase / guanosine-3',5'-bis(diphosphate) 3'-diphosphatase: ACN6A2_02120.
  GTP => 3',5'-Cyclic GMP. GTP <=> 3',5'-Cyclic GMP + Diphosphate (R00434, EC 4.6.1.1). Catalysed by adenylate cyclase: ACN6A2_14500, ACN6A2_18115, ACN6A2_21890, ACN6A2_22295, ACN6A2_29800, ACN6A2_31995, ACN6A2_32035, ACN6A2_41295.
  IDP <=> ITP. ATP + IDP <=> ADP + ITP (R00722, EC 2.7.4.6). Catalysed by nucleoside-diphosphate kinase: ndk.
  ITP => IMP. ITP + H2O <=> IMP + Diphosphate (R00720, EC 3.6.1.66). Catalysed by XTP/dITP diphosphohydrolase: rdgB; nucleoside triphosphate diphosphatase: mazG.
  ADP-ribose => D-Ribose 5-phosphate. ADP-ribose + H2O <=> AMP + D-Ribose 5-phosphate (R01054, EC 3.6.1.13, 3.6.1.-). Catalysed by ADP-ribose diphosphatase: ACN6A2_31655.
  alpha-D-Ribose 1-phosphate <=> D-Ribose 5-phosphate (R01057, EC 5.4.2.2). Catalysed by phosphoglucomutase: pgm (ACN6A2_04270); phosphomannomutase / phosphoglucomutase: ACN6A2_22555.
  XTP => Xanthosine 5'-phosphate. XTP + H2O <=> Xanthosine 5'-phosphate + Diphosphate (R02720, EC 3.6.1.66). Catalysed by XTP/dITP diphosphohydrolase: rdgB.
  dIDP <=> dITP. ATP + dIDP <=> ADP + dITP (R03530, EC 2.7.4.6). Catalysed by nucleoside-diphosphate kinase: ndk.
  dITP => 2'-Deoxyinosine 5'-phosphate. dITP + H2O <=> 2'-Deoxyinosine 5'-phosphate + Diphosphate (R03531, EC 3.6.1.66). Catalysed by XTP/dITP diphosphohydrolase: rdgB.
  2',3'-Cyclic AMP => 3'-AMP. 2',3'-Cyclic AMP + H2O <=> 3'-AMP (R03537, EC 3.1.4.16). Catalysed by 2',3'-cyclic-nucleotide 2'-phosphodiesterase / 3'-nucleotidase: ACN6A2_05995, ACN6A2_08205.
  3'-AMP => Adenosine. 3'-AMP + H2O <=> Adenosine + Orthophosphate (R01562, EC 3.1.3.6). Catalysed by 2',3'-cyclic-nucleotide 2'-phosphodiesterase / 3'-nucleotidase: ACN6A2_05995, ACN6A2_08205; 5'/3'-nucleotidase: surE.
  2',3'-Cyclic GMP => Guanosine 3'-phosphate. 2',3'-Cyclic GMP + H2O <=> Guanosine 3'-phosphate (R05135, EC 3.1.4.16). Catalysed by 2',3'-cyclic-nucleotide 2'-phosphodiesterase / 3'-nucleotidase: ACN6A2_05995, ACN6A2_08205.
  Guanosine 3'-phosphate => Guanosine. Guanosine 3'-phosphate + H2O <=> Guanosine + Orthophosphate (R02148, EC 3.1.3.6). Catalysed by 2',3'-cyclic-nucleotide 2'-phosphodiesterase / 3'-nucleotidase: ACN6A2_05995, ACN6A2_08205; 5'/3'-nucleotidase: surE.
  Sulfate => Adenylyl sulfate. ATP + Sulfate <=> Diphosphate + Adenylyl sulfate (R00529, EC 2.7.7.4). Catalysed by sulfate adenylyltransferase subunit 1: ACN6A2_40670; sulfate adenylyltransferase subunit 2: cysD (ACN6A2_40675).
  Adenylyl sulfate => 3'-Phosphoadenylyl sulfate. ATP + Adenylyl sulfate <=> ADP + 3'-Phosphoadenylyl sulfate (R00509, EC 2.7.1.25). Catalysed by adenylylsulfate kinase: cysC (ACN6A2_37110), cysC (ACN6A2_40665).
  Adenylyl sulfate => P1,P4-Bis(5'-adenosyl)tetraphosphate. Adenylyl sulfate + ATP <=> Sulfate + P1,P4-Bis(5'-adenosyl)tetraphosphate (R01618, EC 2.7.7.53). Catalysed by sulfate adenylyltransferase (ADP) / ATP adenylyltransferase: ACN6A2_29595.

[Modules complete in this genome]
  De novo purine biosynthesis, PRPP + glutamine => IMP (M00048)
  Adenine ribonucleotide biosynthesis, IMP => ADP,ATP (M00049)
  Guanine ribonucleotide biosynthesis, IMP => GDP,GTP (M00050)
  Deoxyribonucleotide biosynthesis, ADP/GDP/CDP/UDP => dATP/dGTP/dCTP/dUTP (M00053)
  PRPP biosynthesis, ribose-5P => PRPP (M00005)
